One subsystem of EMBL GEMs Pimelobacter simplex VKM Ac 2033D, a genome-scale metabolic model of Pimelobacter simplex VKM Ac 2033D: 5 reactions and 6 genes.
The model file names no subsystems; reactions are grouped by the subsystem or pathway that their identifiers have in BiGG, VMH, KEGG or MetaCyc, so a group may be only a fragment of its pathway.

1. Methylglyoxal synthase, EC 4.2.3.3
   Dihydroxyacetone phosphate → Methylglyoxal + Phosphate  (cytosol)
   Genes: KR76_RS25875 [WP_038682457_1] (can also be spontaneous)

2. Aldose reductase (methylglyoxal), EC 1.1.1.-
   H+ + Methylglyoxal + NADPH → Acetol + NADP+  (cytosol)
   Genes: KR76_RS01550 [WP_038676137_1] or KR76_RS10845 [WP_038678214_1]

3. D-Lactaldehyde:NAD+ 1-oxidoreductase, EC 1.1.1.79
   H+ + Methylglyoxal + NADH → D-Lactaldehyde + NAD+  (cytosol)

4. Lactoylglutathione lyase, EC 4.4.1.5
   Reduced glutathione + Methylglyoxal → (R)-S-Lactoylglutathione  (cytosol)
   Genes: KR76_RS02645 [WP_038676425_1]

5. Hydroxyacylglutathione hydrolase, EC 3.1.2.6
   H2O + (R)-S-Lactoylglutathione → Reduced glutathione + H+ + D-Lactate  (cytosol)
   Genes: KR76_RS01055 [WP_038676009_1] or WP_082003900.1

Subsystem: Methylglyoxal Metabolism